A KEGG organism pathway
Organism: Pseudoxanthomonas mexicana (Prokaryotes > Bacteria > other Gammaproteobacteria > Pseudoxanthomonas)
Genes are placed on KEGG's reference pathway by orthology. The organism may not use every step.

## Reaction sequence 1 (genes listed for only part of it)
Step 1: 3-Phospho-D-glycerate => 3-Phosphonooxypyruvate. 3-Phospho-D-glycerate + NAD+ <=> 3-Phosphonooxypyruvate + NADH + H+ (R01513, EC 1.1.1.95). Catalysed by D-3-phosphoglycerate dehydrogenase / 2-oxoglutarate reductase: serA (H4W19_02605).
Step 2: 3-Phosphonooxypyruvate => O-Phospho-L-serine. O-Phospho-L-serine + 2-Oxoglutarate <=> 3-Phosphonooxypyruvate + L-Glutamate (R04173, EC 2.6.1.52). Catalysed by phosphoserine aminotransferase: serC (H4W19_05195).
Step 3: O-Phospho-L-serine => L-Serine. Reaction R00582. No gene is listed for this step.

## Further reactions
Glycine => L-Serine. 5,10-Methylenetetrahydrofolate + Glycine + H2O <=> Tetrahydrofolate + L-Serine (R00945, EC 2.1.2.1). Catalysed by glycine hydroxymethyltransferase: H4W19_09555.
2-Phospho-D-glycerate <=> Phosphoenolpyruvate. 2-Phospho-D-glycerate <=> Phosphoenolpyruvate + H2O (R00658, EC 4.2.1.11). Catalysed by enolase 1/2/3: eno (H4W19_00540).
Phosphoenolpyruvate => Oxaloacetate. Orthophosphate + Oxaloacetate <=> H2O + Phosphoenolpyruvate + CO2 (R00345, EC 4.1.1.31). Catalysed by phosphoenolpyruvate carboxylase: ppc (H4W19_16770).
Oxaloacetate => (S)-Malate. (S)-Malate + NAD+ <=> Oxaloacetate + NADH + H+ (R00342, EC 1.1.1.37). Catalysed by malate dehydrogenase: H4W19_18130.
Acetate <=> Acetyl-CoA. ATP + Acetate + CoA <=> AMP + Diphosphate + Acetyl-CoA (R00235, EC 6.2.1.1). Catalysed by acetyl-CoA synthetase: acs (H4W19_12255).
(2R)-3-Sulfolactate => 3-Sulfopyruvate. (2R)-3-Sulfolactate + NAD+ <=> 3-Sulfopyruvate + NADH + H+ (R07136, EC 1.1.1.37). Catalysed by malate dehydrogenase: H4W19_18130.
Glycerone phosphate <=> D-Fructose 1,6-bisphosphate. D-Fructose 1,6-bisphosphate <=> Glycerone phosphate + D-Glyceraldehyde 3-phosphate (R01068, EC 4.1.2.13). Catalysed by fructose-bisphosphate aldolase, class I: H4W19_09735.
D-Fructose 1,6-bisphosphate => D-Fructose 6-phosphate. D-Fructose 1,6-bisphosphate + H2O <=> D-Fructose 6-phosphate + Orthophosphate (R00762, EC 3.1.3.11). Catalysed by fructose-1,6-bisphosphatase I: H4W19_13225.
D-Fructose 6-phosphate => D-Fructose 1,6-bisphosphate. ATP + D-Fructose 6-phosphate <=> ADP + D-Fructose 1,6-bisphosphate (R00756, EC 2.7.1.11). Catalysed by ATP-dependent phosphofructokinase / diphosphate-dependent phosphofructokinase: H4W19_10390.
L-Serine => 5,10-Methylenetetrahydromethanopterin. L-Serine + 5,6,7,8-Tetrahydromethanopterin <=> 5,10-Methylenetetrahydromethanopterin + Glycine + H2O (R09099, EC 2.1.2.1). Catalysed by glycine hydroxymethyltransferase: H4W19_09555.
2-Phospho-D-glycerate <=> 3-Phospho-D-glycerate (R01518, EC 5.4.2.12). Catalysed by 2,3-bisphosphoglycerate-independent phosphoglycerate mutase: H4W19_13990.
Pyruvate => Phosphoenolpyruvate. ATP + Pyruvate + H2O <=> AMP + Phosphoenolpyruvate + Orthophosphate (R00199, EC 2.7.9.2). Catalysed by pyruvate, water dikinase: ppsA (H4W19_04810).
S-(Hydroxymethyl)glutathione => S-Formylglutathione. S-(Hydroxymethyl)glutathione + NAD+ <=> S-Formylglutathione + NADH + H+ (R06983, EC 1.1.1.284). Catalysed by S-(hydroxymethyl)glutathione dehydrogenase / alcohol dehydrogenase: H4W19_14370.
S-Formylglutathione => Formate. S-Formylglutathione + H2O <=> Formate + Glutathione (R00527, EC 3.1.2.12). Catalysed by S-formylglutathione hydrolase: fghA (H4W19_14380).
Dimethylamine => Methylamine. Dimethylamine + H2O + Electron-transferring flavoprotein <=> Methylamine + Formaldehyde + Reduced electron-transferring flavoprotein (R01588, EC 1.5.8.1). Catalysed by dimethylamine/trimethylamine dehydrogenase: H4W19_11290.
Trimethylamine => Dimethylamine. Trimethylamine + H2O + Electron-transferring flavoprotein <=> Dimethylamine + Formaldehyde + Reduced electron-transferring flavoprotein (R02511, EC 1.5.8.2). Catalysed by dimethylamine/trimethylamine dehydrogenase: H4W19_11290.

The pathway described above: Methane metabolism - Pseudoxanthomonas mexicana
KEGG pathway pmex00680
Class: Metabolism > Energy metabolism
